A KEGG organism pathway
Organism: Corynebacterium pyruviciproducens (Prokaryotes > Bacteria > Actinomycetota > Corynebacterium)
Genes are placed on KEGG's reference pathway by orthology. The organism may not use every step.

[Interactions and regulation (reference wiring, genes placed by orthology)]
* CYJ47_00185 [luxS] is linked to R-THMF (relation type not given).

[Genes]
* CYJ47_00185: S-ribosylhomocysteine lyase [K07173; EC 4.4.1.21]
* CYJ47_12970: anthranilate synthase component 1 [K01657; EC 4.1.3.27]
* CYJ47_12965: gamma-glutamyl-gamma-aminobutyrate hydrolase family protein [K01658; EC 4.1.3.27]
* CYJ47_04055: 3-deoxy-7-phosphoheptulonate synthase class II [K01626; EC 2.5.1.54]
* CYJ47_02480: response regulator transcription factor [K07667]
* CYJ47_03475: long-chain fatty acid--CoA ligase [K01897; EC 6.2.1.3]
* CYJ47_10720: long-chain-fatty-acid--CoA ligase [K01897; EC 6.2.1.3]
* glxR (CYJ47_11280): CRP-like cAMP-activated global transcriptional regulator GlxR [K10914]
* ribD (CYJ47_05660): bifunctional diaminohydroxyphosphoribosylaminopyrimidine deaminase/5-amino-6-(5-phosphoribosylamino)uracil reductase RibD [K11752; EC 3.5.4.26, 1.1.1.193]
* CYJ47_08605: ABC transporter substrate-binding protein [K15580]
* CYJ47_08600: ABC transporter permease [K15581]
* CYJ47_08595: ABC transporter permease [K15582]
* CYJ47_08590: ABC transporter ATP-binding protein [K10823]
* CYJ47_03380: ABC transporter substrate-binding protein [K02035]
* CYJ47_05430: ABC transporter substrate-binding protein [K02035]
* CYJ47_02790: ABC transporter permease [K02033]
* CYJ47_03375: ABC transporter permease [K02033]
* CYJ47_02795: dipeptide/oligopeptide/nickel ABC transporter permease/ATP-binding protein [K02031]
* CYJ47_03370: ABC transporter permease [K02034]
* CYJ47_03365: ABC transporter ATP-binding protein [K02031]
* CYJ47_02800: ABC transporter ATP-binding protein [K02032]
* yidC (CYJ47_12855): membrane protein insertase YidC [K03217]
* yidC (CYJ47_13285): membrane protein insertase YidC [K03217]
* secE (CYJ47_10460): preprotein translocase subunit SecE [K03073]
* secG (CYJ47_05740): preprotein translocase subunit SecG [K03075]
* secY (CYJ47_10155): preprotein translocase subunit SecY [K03076]
* yajC (CYJ47_05415): preprotein translocase subunit YajC [K03210]
* secA2 (CYJ47_06630): accessory Sec system translocase SecA2 [K03070; EC 7.4.2.8]
* secA (CYJ47_09230): preprotein translocase subunit SecA [K03070; EC 7.4.2.8]
* ftsY (CYJ47_04550): signal recognition particle-docking protein FtsY [K03110]
* ffh (CYJ47_04560): signal recognition particle protein [K03106; EC 3.6.5.4]
* CYJ47_11560: ABC transporter ATP-binding protein [K20485]

The pathway described above: Quorum sensing - Corynebacterium pyruviciproducens
KEGG pathway cpyr02024
Class: Cellular Processes > Cellular community - prokaryotes
